# Chromatin organisation > nucleosome remodeling > CHD chromatin remodeling activities > CHD1-type chromatin remodeling factor (CHR5)

Organism: Chlamydomonas reinhardtii
Source: MapMan bin assignment (PLAZA 5.0)

Genes assigned to this bin (1):
- CHLRE_03g179300v5 (uncharacterized protein)

Identifier: 12.4.7.1
Parent bin: Chromatin organisation > nucleosome remodeling > CHD chromatin remodeling activities
